Propanoate metabolism in Aneurinibacillus sp. XH2
Subsystem of KBase model GCF_001439585.2, a genome-scale metabolic model of Aneurinibacillus sp. XH2. It holds 7 reactions and 7 genes.
The model file names no subsystems; reactions are grouped by the subsystem or pathway that their identifiers have in BiGG, VMH, KEGG or MetaCyc, so a group may be only a fragment of its pathway.

- NAD + CoA + 3-Oxo-2-methylpropanoate <=> NADH + CO2 + Propionyl-CoA in the cytosol. 2-Methyl-3-oxopropanoate:NAD+ oxidoreductase (CoA-propanoylating) (EC 1.2.1.27), encoded by ACH33_RS08460. KEGG R00922.
- ATP + CoA + Propionate <=> ADP + Phosphate + Propionyl-CoA in the cytosol. Propanoate:CoA ligase (ADP-forming) (EC 6.2.1.13), encoded by ACH33_RS13800 and ACH33_RS05925. KEGG R00920.
- 1,2-Propanediol => H2O + Propanal in the cytosol. Propane-1,2-diol hydro-lyase (EC 4.2.1.28), encoded by ACH33_RS14425. KEGG R02376.
- Glycerone-phosphate => Phosphate + 2-Oxopropanal in the cytosol. glycerone-phosphate phosphate-lyase (methylglyoxal-forming) (EC 4.2.3.3), encoded by ACH33_RS12215. KEGG R01016.
- PPi + Propionyladenylate => ATP + Propionate in the cytosol. ATP:propanoate adenylyltransferase (EC 6.2.1.1, 6.2.1.17), encoded by ACH33_RS13800 and ACH33_RS05925. KEGG R01354.
- CoA + Propionyladenylate => AMP + H+ + Propionyl-CoA in the cytosol. Propionyladenylate:CoA propionyltransferase (EC 6.2.1.1, 6.2.1.17), encoded by ACH33_RS13800 and ACH33_RS05925. KEGG R00926.
- Acetate + Acetoacetyl-CoA <=> Acetyl-CoA + Acetoacetate in the cytosol. Acetoacetyl-CoA:acetate CoA-transferase (EC 2.8.3.-, 2.8.3.8), encoded by ACH33_RS16655 and ACH33_RS16650. KEGG R01359.